Leucodelphinidin biosynthesis

Organism: Populus trichocarpa
Source: Plant Reactome R-PTI-1119322; GO: obsolete leucoanthocyanidin biosynthetic process (GO:0051557)

Inferred computationally, by protein orthology, from the curated rice pathway; names of forms and residue numbers follow that pathway's proteins.

Part of: Secondary metabolism

Steps (the source gives no order):

(1) eriodictyol+O2+alpha-ketoglutarate->dihydroquercetin+CO2+succinate
Reaction: eriodictyol + O2 + 2OG => dihydroquercetin + CO2 + SUCCA
Compartment: cytosol
Catalyst: Homologues of Flavanone-3-hydroxylase, putative (LOC_Os04g56700.1), flavanone 3-dioxygenase activity (EC 1.14.11.9)
Where:
  2OG = 2-oxoglutarate(2-)
  dihydroquercetin = (+)-taxifolin
  SUCCA = succinate(2-)
  Homologues of Flavanone-3-hydroxylase, putative (LOC_Os04g56700.1) = any of LOC18099191, LOC18099194

(2) dihydrokaempferol + NADPH + H+ + O2 -> dihydroquercetin + NADP+ + H2O
Reaction: dihydrokaempferol + NADPH + H+ + O2 => dihydroquercetin + NADP+ + H2O
Compartment: cytosol
Catalyst: LOC7482418, flavonoid 3'-monooxygenase activity (EC 1.14.14.82)

Genes (3): LOC18099191, LOC18099194, LOC7482418